7,8-dihydroneopterin triphosphate biosynthesis in Sediminicurvatus halobius

Class: Cofactor biosynthesis. Proteins placed by automatic annotation (unreviewed entries).

Sub-pathway: 7,8-dihydroneopterin triphosphate from GTP
Step 1 of 1: GTP cyclohydrolase I (EC 3.5.4.16). Genes: folE (DEM34_09960, A0A2U2N1R4)
  GTP + H2O = 7,8-dihydroneopterin 3'-triphosphate + formate + H(+) [RHEA:17473]
